1,6-anhydro-N-acetylmuramate degradation in Natronosporangium hydrolyticum

Class: Amino-sugar metabolism. Proteins placed by automatic annotation (unreviewed entries).

Member: anhydro-N-acetylmuramic acid kinase (EC 2.7.1.170). Genes: anmK (JQS43_09595, A0A895YSX6)
  1,6-anhydro-N-acetyl-beta-muramate + ATP + H2O = N-acetyl-D-muramate 6-phosphate + ADP + H(+) [RHEA:24952]
